# Mycolic acid biosynthesis - Hoeflea sp. IMCC20628
KEGG pathway hoe00074
Organism: Hoeflea sp. IMCC20628 (Prokaryotes > Bacteria > Alphaproteobacteria > Hoeflea)
The steps and any description are KEGG's general ones. This genome's genes are matched to them by orthology.
Class: Metabolism > Lipid metabolism

Mycolic acids are alpha-alkyl, beta-hydroxy long-chain fatty acids, which are essential components of the cell walls of mycobacteria and related bacteria such as Nocardia and Rhodococcus. The structures of mycolic acids are composed of a meromycolic chain and an alpha-branch. Functional groups and carbon chain lengths vary depending on the genus, species and strain levels of bacteria. Corynebacteria also synthesize mycolic acids, called corynomycolic acids, which are shorter and less modified than mycobacterial mycolic acids. In mycobacteria, the biosynthetic pathway starts with de novo synthesis and elongation of fatty acids by FAS I and FAS II, respectively. FAS II products undergo further elongation, desaturation and modification to produce meromycolic acids, while carboxylation of very-long-chain acyl-CoA further elongated by FAS I yields carboxyacyl-CoA (alpha-branch). Mycolic beta-ketoester formed by condensation of the activated meromycolic chain and the carboxylated acyl chain, upon reduction, leads to the mature mycolate, TMM (trehalose monomycolate). Mycolyltransferase (Ag85) then catalyzes the transfer of a mycolate from TMM to the cell wall arabinogalactan and to other TMMs to form mAGP and TDM (trehalose dimycolate), respectively.

[Reactions]
* Malonyl-CoA + Acyl-carrier protein => Malonyl-[acyl-carrier protein]. Malonyl-CoA + Acyl-carrier protein <=> CoA + Malonyl-[acyl-carrier protein] (R01626, EC 2.3.1.39). Catalysed by [acyl-carrier-protein] S-malonyltransferase: IMCC20628_02464.
* Apo-[acyl-carrier protein] => Acyl-carrier protein. CoA + Apo-[acyl-carrier protein] <=> Adenosine 3',5'-bisphosphate + Acyl-carrier protein (R01625, EC 2.7.8.7). Catalysed by holo-[acyl-carrier protein] synthase: IMCC20628_01157.

[Other genes on the map]
* IMCC20628_02462: acyl carrier protein [K02078]

[Compounds on the reference map, across all species]
Acetyl-CoA; D-Glucose; Malonyl-CoA; Acyl-carrier protein; alpha,alpha-Trehalose; Malonyl-[acyl-carrier protein]; Long-chain acyl-CoA; Apo-[acyl-carrier protein]; Long-chain acyl-[acyl-carrier protein]; Very-long-chain acyl-CoA; Glucose monomycolate; Very-long-chain alpha-carboxyacyl-CoA; Long-chain 3-oxoacyl-[acyl-carrier protein]; Long-chain (3R)-3-hydroxyacyl-[acyl-carrier protein]; Long-chain trans-2-enoyl-[acyl-carrier protein]; Very-long-chain acyl-[acyl-carrier protein]; Very-long-chain 3-oxoacyl-[acyl-carrier protein]; Very-long-chain (3R)-3-hydroxyacyl-[acyl-carrier protein]; Very-long-chain trans-2-enoyl-[acyl-carrier protein]; Ultra-long-chain mono-unsaturated acyl-[acyl-carrier protein]; Ultra-long-chain mono-unsaturated 3-oxo-fatty acyl-[acyl-carrier protein]; Ultra-long-chain mono-unsaturated (3R)-3-hydroxyacyl-[acyl-carrier protein]; Ultra-long-chain mono-unsaturated trans-2-enoyl-[acyl-carrier protein]; Ultra-long-chain di-unsaturated acyl-[acyl-carrier protein]; Ultra-long-chain di-unsaturated 3-oxo-fatty acyl-[acyl-carrier protein]; Ultra-long-chain di-unsaturated (3R)-3-hydroxyacyl-[acyl-carrier protein]; Ultra-long-chain di-unsaturated trans-2-enoyl-[acyl-carrier protein]; Meromycolic acid; Meromycoloyl-[acp Pks13]; Trehalose mycolic-beta-ketoester; Trehalose monomycolate; Trehalose dimycolate; Mycolic acid; mAGP

[Related pathways]
* Fatty acid biosynthesis; Starch and sucrose metabolism
